A KEGG organism pathway
Organism: Abyssibius alkaniclasticus (Prokaryotes > Bacteria > Alphaproteobacteria > Abyssibius)
The steps and any description are KEGG's general ones. This genome's genes are matched to them by orthology.
Only part of this genome's gene assignments is listed here.

[Reactions]
Iminoaspartate => Quinolinate. Quinolinate + 2 H2O + Orthophosphate <=> Iminoaspartate + Glycerone phosphate (R04292, EC 2.5.1.72). Catalysed by quinolinate synthase: nadA (LGT41_0015210).
Quinolinate => Nicotinate D-ribonucleotide. Nicotinate D-ribonucleotide + Diphosphate + CO2 <=> Quinolinate + 5-Phospho-alpha-D-ribose 1-diphosphate (R03348, EC 2.4.2.19). Catalysed by nicotinate-nucleotide pyrophosphorylase (carboxylating): nadC (LGT41_0003540).
Nicotinate D-ribonucleotide <=> Deamino-NAD+. ATP + Nicotinate D-ribonucleotide <=> Diphosphate + Deamino-NAD+ (R03005, EC 2.7.7.1). Catalysed by HTH-type transcriptional regulator, transcriptional repressor of NAD biosynthesis genes: LGT41_0006425.
Nicotinate D-ribonucleotide => Nicotinate D-ribonucleoside. Nicotinate D-ribonucleotide + H2O <=> Nicotinate D-ribonucleoside + Orthophosphate (R03346, EC 3.1.3.5). Catalysed by 5'/3'-nucleotidase: surE (LGT41_0012350); 5'-nucleotidase / UDP-sugar diphosphatase: LGT41_0008675.
Nicotinate D-ribonucleoside <=> Nicotinate. Nicotinate D-ribonucleoside + Orthophosphate <=> Nicotinate + alpha-D-Ribose 1-phosphate + H+ (R02295, EC 2.4.2.1). Catalysed by purine-nucleoside phosphorylase: deoD (LGT41_0002000).
Deamino-NAD+ => Nicotinate D-ribonucleotide. Deamino-NAD+ + H2O <=> AMP + Nicotinate D-ribonucleotide (R03004, EC 3.6.1.22, 3.6.1.9). Catalysed by NAD+ diphosphatase: nudC (LGT41_0015070); nucleoside triphosphate diphosphatase: mazG (LGT41_0013460).
NAD+ => Nicotinamide D-ribonucleotide. NAD+ + H2O <=> AMP + Nicotinamide D-ribonucleotide (R00103, EC 3.6.1.22, 3.6.1.9). Catalysed by NAD+ diphosphatase: nudC; nucleoside triphosphate diphosphatase: mazG.
Nicotinamide D-ribonucleotide <=> NAD+. ATP + Nicotinamide D-ribonucleotide <=> Diphosphate + NAD+ (R00137, EC 2.7.7.1). Catalysed by HTH-type transcriptional regulator, transcriptional repressor of NAD biosynthesis genes: LGT41_0006425.
Nicotinamide D-ribonucleotide => Nicotinamide-beta-riboside. Nicotinamide D-ribonucleotide + H2O <=> Nicotinamide-beta-riboside + Orthophosphate (R02323, EC 3.1.3.5). Catalysed by 5'/3'-nucleotidase: surE; 5'-nucleotidase / UDP-sugar diphosphatase: LGT41_0008675.
Nicotinamide-beta-riboside <=> Nicotinamide. Nicotinamide-beta-riboside + Orthophosphate <=> Nicotinamide + alpha-D-Ribose 1-phosphate (R02294, EC 2.4.2.1). Catalysed by purine-nucleoside phosphorylase: deoD.
Nicotinamide-beta-riboside => Nicotinamide D-ribonucleotide. ATP + Nicotinamide-beta-riboside <=> ADP + Nicotinamide D-ribonucleotide (R02324, EC 2.7.1.22). Catalysed by HTH-type transcriptional regulator, transcriptional repressor of NAD biosynthesis genes: LGT41_0006425.

Name of this pathway: Nicotinate and nicotinamide metabolism - Abyssibius alkaniclasticus
KEGG pathway aalk00760
Class: Metabolism > Metabolism of cofactors and vitamins
